UDP-alpha-D-glucuronate biosynthesis in Proteus mirabilis HI4320

Class: Nucleotide-sugar biosynthesis. Proteins placed by automatic annotation (unreviewed entries).

Sub-pathway: UDP-alpha-D-glucuronate from UDP-alpha-D-glucose
Step 1 of 1: UDP-glucose 6-dehydrogenase (EC 1.1.1.22). Genes: ugd (PMI3189, B4F145)
  UDP-alpha-D-glucose + 2 NAD(+) + H2O = UDP-alpha-D-glucuronate + 2 NADH + 3 H(+) [RHEA:23596]
